Organism: Lonicera japonica
Source: MapMan bin assignment (PLAZA 5.0)

Adenine phosphoribosyltransferase (6):
Lj2A212G44 Lj4A70T33 Lj4C70G1 Lj5A73G69 Lj8A705T44 Lj8C258G9

Hypoxanthine/guanine phosphoribosyltransferase (1):
Lj7C386G15

Adenosine kinase (1):
Lj3C983T3

MapMan bin: Nucleotide metabolism > purines > salvage pathway
Identifier: 6.1.3
Parent bin: Nucleotide metabolism > purines
Child terms with annotated genes: Nucleotide metabolism > purines > salvage pathway > adenine phosphoribosyltransferase (6); Nucleotide metabolism > purines > salvage pathway > hypoxanthine/guanine phosphoribosyltransferase (1); Nucleotide metabolism > purines > salvage pathway > adenosine kinase (1)
